Path2Models BMID000000140991: Purine metabolism
Organism: Schistosoma mansoni
86 reactions and 126 genes.
The model assigns no subsystems; reactions are grouped by the KEGG pathway of their KEGG reaction, so a group may be only a fragment of its pathway. Arrows are two-way because the pipeline did not curate directions.

reaction | equation | compartment | EC | gene rule | PMID
ATP:pyruvate 2-O-phosphotransferase | pyruvate + ATP ⇌ H(+) + ADP + phosphoenolpyruvate | intracellular | 2.7.1.40 | Smp_065610_1 or Smp_065610_2 or Smp_081790 or Smp_092750 or Smp_146210 or Smp_153530 or MetaCyc_SMP_156360_MONOMER or MetaCyc_SMP_065610_2_MONOMER or MetaCyc_SMP_065610_1_MONOMER | -
GTP:pyruvate 2-O-phosphotransferase | H(+) + pyruvate + GTP ⇌ H(+) + GDP(2-) + phosphoenolpyruvate | intracellular | 2.7.1.40 | Smp_065610_1 or Smp_065610_2 or Smp_081790 or Smp_092750 or Smp_146210 or Smp_153530 | -
2'-Deoxyguanosine 5'-diphosphate:oxidized-thioredoxin 2'-oxidoreductase | thioredoxin + GDP(2-) ⇌ thioredoxin disulfide + H2O + dGDP | intracellular | 1.17.4.1 | Smp_009030 or Smp_055890 or MetaCyc_SMP_009030_MONOMER or MetaCyc_SMP_055890_MONOMER | -
ATP:dGDP phosphotransferase | H(+) + ATP + dGDP ⇌ dGTP(3-) + ADP | intracellular | 2.7.4.6 | Smp_081790 or Smp_092750 or Smp_146210 or Smp_153530 or Smp_065610_1 or Smp_065610_2 or MetaCyc_SMP_146210_MONOMER or MetaCyc_SMP_153530_MONOMER or MetaCyc_SMP_081790_MONOMER or MetaCyc_SMP_168270_MONOMER or MetaCyc_SMP_092750_MONOMER | -
Deoxyguanosine 5'-triphosphate:DNA deoxynucleotidyltransferase (DNA-directed) | diphosphate(3-) + DNA ⇌ dGTP(3-) + DNA | intracellular | 2.7.7.7 | Smp_067260 or Smp_076660 or Smp_079050_1 or Smp_087010 or Smp_124120 or Smp_146170 or Smp_154930 or Smp_160190 or Smp_178260 or Smp_125680 or Smp_161380 | -
2'-Deoxyguanosine 5'-triphosphate diphosphohydrolase | H2O + dGTP(3-) ⇌ H(+) + diphosphate(3-) + dGMP(2-) | intracellular | 3.5.4.25, 3.6.1.-, 3.6.1.19, 3.6.1.23, 3.6.1.55, 3.6.1.56 | Smp_063120_1 | -
2'-Deoxyguanosine 5'-monophosphate phosphohydrolase | H2O + dGMP(2-) ⇌ 2'-deoxyguanosine + phosphate | intracellular | 3.1.3.2, 3.1.3.31, 3.1.3.5, 3.1.3.6, 3.6.1.11 | Smp_097180 or Smp_147840 | -
Deoxyguanosine:orthophosphate ribosyltransferase | guanine + 2-deoxy-alpha-D-ribose 1-phosphate(2-) ⇌ 2'-deoxyguanosine + phosphate | intracellular | 2.4.2.1, 2.4.2.4 | Smp_090520 | -
ATP:deoxyguanosine 5'-phosphotransferase | H(+) + dGMP(2-) + ADP ⇌ ATP + 2'-deoxyguanosine | intracellular | 2.7.1.113, 2.7.1.74 | Smp_097180 or Smp_147840 | -
ATP:dGMP phosphotransferase | dGDP + ADP ⇌ ATP + dGMP(2-) | intracellular | 2.7.4.12, 2.7.4.8 | MetaCyc_SMP_137940_MONOMER | -
ATP diphosphate-lyase (cyclizing; 3',5'-cyclic-AMP-forming) | ATP ⇌ diphosphate(3-) + 3',5'-cyclic AMP(1-) | intracellular | 4.6.1.1 | Smp_102340_1 or Smp_102340_2 or MetaCyc_SMP_086130_MONOMER or MetaCyc_SMP_169010_MONOMER | -
adenosine 3',5'-phosphate 5'-nucleotidohydrolase | H2O + 3',5'-cyclic AMP(1-) ⇌ H(+) + AMP | intracellular | 3.1.4.17, 3.1.4.53 | Smp_044060 or Smp_129270 or Smp_134140 or Smp_134500 or Smp_135500 | -
ATP:polynucleotide adenylyltransferase | ATP + A 3'-phosphopolynucleotide ⇌ diphosphate(3-) + A 3'-phosphopolynucleotide | intracellular | 2.7.7.19, 2.7.7.48, 2.7.7.6 | Smp_002890 or Smp_004640 or Smp_006850 or Smp_008440 or Smp_034100 or Smp_040710 or Smp_067090 or Smp_072800 or Smp_073570 or Smp_074230 or Smp_099170 or Smp_126370 or Smp_128840 or Smp_129500 or Smp_130680 or Smp_132030 or Smp_140690 or Smp_142950 or Smp_146110 or Smp_153760_1 or Smp_153760_2 or Smp_156670 or Smp_157740 or Smp_165980 or Smp_174370 | -
GTP:RNA guanylyltransferase (DNA-directed) | A 3'-phosphopolynucleotide + GTP ⇌ diphosphate(3-) + A 3'-phosphopolynucleotide | intracellular | 2.7.7.48, 2.7.7.6 | Smp_002890 or Smp_004640 or Smp_006850 or Smp_008440 or Smp_034100 or Smp_040710 or Smp_067090 or Smp_072800 or Smp_073570 or Smp_074230 or Smp_099170 or Smp_126370 or Smp_128840 or Smp_129500 or Smp_130680 or Smp_132030 or Smp_140690 or Smp_142950 or Smp_146110 or Smp_153760_1 or Smp_153760_2 or Smp_156670 or Smp_157740 or Smp_165980 or Smp_174370 | -
Deoxyadenosine 5'-triphosphate:DNA deoxynucleotidyltransferase (DNA-directed) | diphosphate(3-) + DNA ⇌ dATP + DNA | intracellular | 2.7.7.7 | Smp_067260 or Smp_076660 or Smp_079050_1 or Smp_087010 or Smp_124120 or Smp_146170 or Smp_154930 or Smp_160190 or Smp_178260 or Smp_125680 or Smp_161380 | -
ATP:dADP phosphotransferase | ATP + dADP ⇌ dATP + ADP | intracellular | 2.7.4.6 | Smp_081790 or Smp_092750 or Smp_146210 or Smp_153530 or Smp_065610_1 or Smp_065610_2 or MetaCyc_SMP_146210_MONOMER or MetaCyc_SMP_153530_MONOMER or MetaCyc_SMP_081790_MONOMER or MetaCyc_SMP_168270_MONOMER or MetaCyc_SMP_092750_MONOMER | -
dATP:pyruvate 2-O-phosphotransferase | pyruvate + dATP ⇌ H(+) + dADP + phosphoenolpyruvate | intracellular | 2.7.1.40 | Smp_065610_1 or Smp_065610_2 or Smp_081790 or Smp_092750 or Smp_146210 or Smp_153530 | -
2'-Deoxyadenosine 5'-diphosphate:oxidized-thioredoxin 2'-oxidoreductase | thioredoxin + ADP ⇌ thioredoxin disulfide + H2O + dADP | intracellular | 1.17.4.1 | Smp_009030 or Smp_055890 or MetaCyc_SMP_009030_MONOMER or MetaCyc_SMP_055890_MONOMER | -
ATP:dAMP phosphotransferase | dADP + ADP ⇌ ATP + dAMP | intracellular | 2.7.4.11, 2.7.4.3 | Smp_061940_3 or Smp_071390 or Smp_153160 or Smp_163660 | -
2'-Deoxyadenosine 5'-monophosphate phosphohydrolase | H2O + dAMP ⇌ 2'-deoxyadenosine + phosphate | intracellular | 3.1.3.5 | Smp_097180 or Smp_147840 | -
Deoxyadenosine aminohydrolase | H(+) + H2O + 2'-deoxyadenosine ⇌ NH4(+) + 2'-deoxyinosine | intracellular | 3.5.4.17, 3.5.4.4 | Smp_035700 or Smp_140430 or MetaCyc_SMP_035700_MONOMER | -
Deoxyinosine:orthophosphate ribosyltransferase | hypoxanthine + 2-deoxy-alpha-D-ribose 1-phosphate(2-) ⇌ phosphate + 2'-deoxyinosine | intracellular | 2.4.2.1, 2.4.2.4 | Smp_090520 | -
AMP aminohydrolase | H(+) + AMP + H2O ⇌ IMP(2-) + NH4(+) | intracellular | 3.5.4.17, 3.5.4.6 | Smp_004120 or MetaCyc_SMP_004120_MONOMER | -
IMP:L-aspartate ligase (GDP-forming) | H(+) + IMP(2-) + L-aspartate(1-) + GTP ⇌ 2 H(+) + GDP(2-) + N(6)-(1,2-dicarboxylatoethyl)-AMP(4-) + phosphate | intracellular | 6.3.4.4 | Smp_055990 or MetaCyc_SMP_055990_MONOMER | -
N6-(1,2-dicarboxyethyl)AMP AMP-lyase (fumarate-forming) | AMP + fumarate(2-) ⇌ N(6)-(1,2-dicarboxylatoethyl)-AMP(4-) | intracellular | 4.3.2.2 | Smp_038030 or MetaCyc_SMP_038030_MONOMER | -
GDP phosphohydrolase | H2O + GDP(2-) ⇌ H(+) + GMP(3-) + phosphate | intracellular | 3.6.1.42, 3.6.1.5, 3.6.1.6 | Smp_042020_1 or Smp_081450 or Smp_166520 or MetaCyc_SMP_166490_MONOMER or MetaCyc_SMP_166520_MONOMER | -
Xanthosine-5'-phosphate:ammonia ligase (AMP-forming) | 2 H(+) + diphosphate(3-) + GMP(3-) + AMP ⇌ NH4(+) + 5'-xanthylate(2-) + ATP | intracellular | 6.3.4.1, 6.3.5.2 | Smp_063830 | -
Adenosine aminohydrolase | H(+) + H2O + adenosine ⇌ NH4(+) + inosine | intracellular | 3.5.4.4 | Smp_035700 or Smp_140430 or MetaCyc_SMP_035700_MONOMER | -
Inosine 5'-monophosphate phosphohydrolase | inosine + phosphate ⇌ IMP(2-) + H2O | intracellular | 3.1.3.1, 3.1.3.31, 3.1.3.5 | Smp_097180 or Smp_147840 or MetaCyc_SMP_008340_MONOMER | -
IDP phosphohydrolase | H2O + IDP ⇌ H(+) + IMP(2-) + phosphate | intracellular | 3.1.3.2, 3.1.3.31, 3.6.1.15, 3.6.1.42, 3.6.1.5, 3.6.1.6, 3.6.1.9, 3.6.4.9 | Smp_042020_1 or Smp_081450 or Smp_166520 | -
IMP:NAD+ oxidoreductase | H(+) + NADH(2-) + 5'-xanthylate(2-) ⇌ IMP(2-) + H2O + NAD(+) | intracellular | 1.1.1.205 | Smp_012930 or MetaCyc_SMP_012930_MONOMER | -
IMP:diphosphate phospho-D-ribosyltransferase | hypoxanthine + 5-phosphoribosyl diphosphate ⇌ diphosphate(3-) + IMP(2-) | intracellular | 2.4.2.8 | Smp_103560 or Smp_168500 or MetaCyc_SMP_148820_MONOMER or MetaCyc_SMP_049850_MONOMER or MetaCyc_SMP_049850_2_MONOMER or MetaCyc_SMP_168500_MONOMER or MetaCyc_SMP_177470_MONOMER | -
Inosine 5'-triphosphate pyrophosphohydrolase | H2O + ITP(3-) ⇌ H(+) + diphosphate(3-) + IMP(2-) | intracellular | 3.6.1.-, 3.6.1.19, 3.6.1.8 | Smp_063120_1 | -
5'-Inosinate phosphoribohydrolase | hypoxanthine + D-ribose 5-phosphate ⇌ IMP(2-) + H2O | intracellular | 3.2.2.12 | Smp_103560 or Smp_168500 | -
ATP:inosine 5'-phosphotransferase | H(+) + IMP(2-) + ADP ⇌ ATP + inosine | intracellular | 2.7.1.73 | - | -
inosine:phosphate alpha-D-ribosyltransferase | hypoxanthine + alpha-D-ribose 1-phosphate(2-) ⇌ inosine + phosphate | intracellular | 2.4.2.1, 2.4.2.15, 2.4.2.44 | Smp_090520 | -
IMP 1,2-hydrolase (decyclizing) | IMP(2-) + H2O ⇌ 5-formamido-1-(5-phospho-D-ribosyl)imidazole-4-carboxamide(2-) | intracellular | 2.1.2.3, 3.5.4.10 | - | -
10-Formyltetrahydrofolate:5'-phosphoribosyl-5-amino-4-imidazolecarboxamide formyltransferase | 10-formyltetrahydrofolate(2-) + 5-amino-1-(5-phospho-D-ribosyl)imidazole-4-carboxamide(2-) ⇌ 5-formamido-1-(5-phospho-D-ribosyl)imidazole-4-carboxamide(2-) + (6S)-5,6,7,8-tetrahydrofolate | intracellular | 2.1.2.3 | Smp_147650 | -
10-Formyltetrahydrofolate:5'-phosphoribosylglycinamide formyltransferase | H(+) + N(2)-formyl-N(1)-(5-phospho-D-ribosyl)glycinamide(2-) + (6S)-5,6,7,8-tetrahydrofolate ⇌ 10-formyltetrahydrofolate(2-) + N(1)-(5-phospho-D-ribosyl)glycinamide(1-) | intracellular | 2.1.2.2 | Smp_147650 | -
5-Phospho-D-ribosylamine:glycine ligase (ADP-forming) | H(+) + N(1)-(5-phospho-D-ribosyl)glycinamide(1-) + ADP + phosphate ⇌ glycine + ATP + 5-phosphonato-D-ribosylaminium(1-) | intracellular | 6.3.4.13 | - | -
5-phosphoribosylamine:diphosphate phospho-alpha-D-ribosyltransferase (glutamate-amidating) | H2O + L-glutamine zwitterion + 5-phosphoribosyl diphosphate ⇌ diphosphate(3-) + 5-phosphonato-D-ribosylaminium(1-) + L-glutamate | intracellular | 2.4.2.14 | - | -
Xanthosine-5'-phosphate:L-glutamine amido-ligase (AMP-forming) | H2O + 5'-xanthylate(2-) + ATP + L-glutamine zwitterion ⇌ 2 H(+) + diphosphate(3-) + GMP(3-) + AMP + L-glutamate | intracellular | 6.3.4.1, 6.3.5.2 | Smp_063830 or MetaCyc_SMP_063830_MONOMER | -
5'-Phosphoribosylformylglycinamide:L-glutamine amido-ligase (ADP-forming) | H2O + ATP + L-glutamine zwitterion + N(2)-formyl-N(1)-(5-phospho-D-ribosyl)glycinamide(2-) ⇌ H(+) + 2-(Formamido)-N1-(5-prime-phosphoribosyl)acetamidine + ADP + L-glutamate + phosphate | intracellular | 6.3.5.3 | MetaCyc_SMP_063830_MONOMER | -
2-(Formamido)-N1-(5-phosphoribosyl)acetamidine cyclo-ligase (ADP-forming) | H(+) + ATP + 2-(Formamido)-N1-(5-prime-phosphoribosyl)acetamidine ⇌ H(+) + 5-amino-1-(5-phosphonato-D-ribosyl)imidazol-3-ium + ADP + phosphate | intracellular | 6.3.3.1 | - | -
1-(5-phospho-D-ribosyl)-5-amino-4-imidazolecarboxylate carboxy-lyase | 2 H(+) + 5-amino-1-(5-phosphonato-D-ribosyl)imidazole-4-carboxylate ⇌ CO(2) + 5-amino-1-(5-phosphonato-D-ribosyl)imidazol-3-ium | intracellular | 4.1.1.21 | - | -
Guanosine 5'-monophosphate phosphohydrolase | guanosine + phosphate ⇌ GMP(3-) + H2O | intracellular | 3.1.3.1, 3.1.3.2, 3.1.3.25, 3.1.3.31, 3.1.3.5, 3.1.3.6, 3.6.1.11 | Smp_097180 or Smp_147840 or MetaCyc_SMP_008340_MONOMER | -
GMP:diphosphate 5-phospho-alpha-D-ribosyltransferase | guanine + 5-phosphoribosyl diphosphate ⇌ diphosphate(3-) + GMP(3-) | intracellular | 2.4.2.22, 2.4.2.7, 2.4.2.8 | Smp_103560 or Smp_168500 or Smp_054360 or Smp_054410 or MetaCyc_SMP_148820_MONOMER or MetaCyc_SMP_049850_MONOMER or MetaCyc_SMP_049850_2_MONOMER or MetaCyc_SMP_168500_MONOMER or MetaCyc_SMP_177470_MONOMER | -
Guanosine 3',5'-cyclic phosphate 5'-nucleotidohydrolase | H2O + 3',5'-cyclic GMP(1-) ⇌ H(+) + GMP(3-) | intracellular | 3.1.4.17, 3.1.4.35 | Smp_044060 or Smp_129270 or Smp_134140 or Smp_134500 or Smp_135500 or Smp_151190 or Smp_163100 | -
GTP diphosphohydrolase (diphosphate-forming) | H2O + GTP ⇌ H(+) + diphosphate(3-) + GMP(3-) | intracellular | 3.5.4.25, 3.6.1.19, 3.6.1.55, 3.6.1.8, 3.6.1.9 | Smp_063120_1 | -
ATP:guanosine 5'-phosphotransferase | H(+) + GMP(3-) + ADP ⇌ ATP + guanosine | intracellular | 2.7.1.73 | - | -
guanosine:phosphate alpha-D-ribosyltransferase | guanine + alpha-D-ribose 1-phosphate(2-) ⇌ guanosine + phosphate | intracellular | 2.4.2.1, 2.4.2.15 | Smp_090520 | -
ATP:GMP phosphotransferase | H(+) + GMP(3-) + ATP ⇌ GDP(2-) + ADP | intracellular | 2.7.4.8 | MetaCyc_SMP_137940_MONOMER | -
GTP phosphohydrolase | H(+) + H2O + GTP ⇌ H(+) + GDP(2-) + phosphate | intracellular | 3.6.1.15, 3.6.1.3, 3.6.1.5, 3.6.5.-, 3.6.5.1, 3.6.5.2, 3.6.5.3, 3.6.5.4, 3.6.5.5, 3.6.5.6, 3.6.5.n1 | Smp_042020_1 | -
ATP:GDP phosphotransferase | H(+) + GTP + ADP ⇌ ATP + GDP(2-) | intracellular | 2.7.4.6, 2.7.4.8 | Smp_081790 or Smp_092750 or Smp_146210 or Smp_153530 or Smp_065610_1 or Smp_065610_2 or MetaCyc_SMP_146210_MONOMER or MetaCyc_SMP_153530_MONOMER or MetaCyc_SMP_081790_MONOMER or MetaCyc_SMP_168270_MONOMER or MetaCyc_SMP_092750_MONOMER | -
AMP:diphosphate phospho-D-ribosyltransferase | adenine + 5-phosphoribosyl diphosphate ⇌ diphosphate(3-) + AMP | intracellular | 2.4.2.7, 2.4.2.8 | Smp_054360 or Smp_054410 or MetaCyc_SMP_054360_MONOMER or MetaCyc_SMP_054410_MONOMER or MetaCyc_SMP_151260_MONOMER | -
XMP:pyrophosphate phosphoribosyltransferase | 9H-xanthine + 5-phosphoribosyl diphosphate ⇌ diphosphate(3-) + 5'-xanthylate(2-) | intracellular | 2.4.2.22, 2.4.2.8 | Smp_103560 or Smp_168500 | -
GTP diphosphate-lyase (cyclizing; 3',5'-cyclic-GMP-forming) | diphosphate(3-) + 3',5'-cyclic GMP(1-) ⇌ GTP | intracellular | 4.6.1.1, 4.6.1.2 | Smp_125450 or Smp_142620 or Smp_149980 or Smp_102340_1 or Smp_102340_2 or MetaCyc_SMP_169500_MONOMER | -
ATP:sulfate adenylyltransferase | H(+) + ATP + sulfate ⇌ diphosphate(3-) + adenosine 5'-phosphosulfate | intracellular | 2.7.7.4 | Smp_154270 | -
ATP:adenylylsulfate 3'-phosphotransferase | H(+) + 3'-phosphoadenosine-5'-phosphosulfate + ADP ⇌ adenosine 5'-phosphosulfate + ATP | intracellular | 2.7.1.25 | Smp_154270 or Smp_008320 | -
XTP pyrophosphohydrolase | H(+) + diphosphate(3-) + 5'-xanthylate(2-) ⇌ XTP(3-) + H2O | intracellular | 3.6.1.-, 3.6.1.19 | Smp_063120_1 | -
2'-Deoxyinosine-5'-triphosphate pyrophosphohydrolase | dITP + H2O ⇌ H(+) + diphosphate(3-) + dIMP | intracellular | 3.6.1.-, 3.6.1.19 | Smp_063120_1 | -
1-(5'-Phosphoribosyl)-5-amino-4-imidazolecarboxamide:pyrophosphate phosphoribosyltransferase | 5-phosphoribosyl diphosphate + 5-amino-4-imidazolecarboxyamide ⇌ diphosphate(3-) + 5-amino-1-(5-phospho-D-ribosyl)imidazole-4-carboxamide(2-) | intracellular | 2.4.2.7 | Smp_054360 or Smp_054410 | -
1-(5'-Phosphoribosyl)-5-amino-4-(N-succinocarboxamide)-imidazole AMP-lyase | (2S)-2-[5-amino-1-(5-O-phosphonato-beta-D-ribosyl)imidazole-4-carboxamido]succinate ⇌ 5-amino-1-(5-phospho-D-ribosyl)imidazole-4-carboxamide(2-) + fumarate(2-) | intracellular | 4.3.2.2 | Smp_038030 or MetaCyc_SMP_038030_MONOMER | -
Xanthosine 5'-phosphate phosphohydrolase | H2O + 5'-xanthylate(2-) ⇌ xanthosine + phosphate | intracellular | 3.1.3.5 | Smp_097180 or Smp_147840 | -
Xanthosine:orthophosphate ribosyltransferase | 9H-xanthine + alpha-D-ribose 1-phosphate(2-) ⇌ xanthosine + phosphate | intracellular | 2.4.2.-, 2.4.2.1 | Smp_090520 or MetaCyc_SMP_090520_MONOMER or MetaCyc_SMP_179110_MONOMER | -
Guanine aminohydrolase | H(+) + H2O + guanine ⇌ NH4(+) + 9H-xanthine | intracellular | 3.5.4.3 | - | -
Deoxyadenosine:orthophosphate ribosyltransferase | adenine + 2-deoxy-alpha-D-ribose 1-phosphate(2-) ⇌ 2'-deoxyadenosine + phosphate | intracellular | 2.4.2.1, 2.4.2.4 | Smp_090520 | -
ATP:deoxyadenosine 5'-phosphotransferase | H(+) + dAMP + ADP ⇌ ATP + 2'-deoxyadenosine | intracellular | 2.7.1.74, 2.7.1.76 | Smp_097180 or Smp_147840 | -
dGTP:pyruvate 2-O-phosphotransferase | pyruvate + dGTP(3-) ⇌ H(+) + dGDP + phosphoenolpyruvate | intracellular | 2.7.1.40 | Smp_065610_1 or Smp_065610_2 or Smp_081790 or Smp_092750 or Smp_146210 or Smp_153530 | -
ATP:D-ribose-5-phosphate diphosphotransferase | H(+) + AMP + 5-phosphoribosyl diphosphate ⇌ ATP + D-ribose 5-phosphate | intracellular | 2.7.6.1 | Smp_022090 | -
D-Ribose 1,5-phosphomutase | alpha-D-ribose 1-phosphate(2-) ⇌ D-ribose 5-phosphate | intracellular | 5.4.2.2, 5.4.2.7 | Smp_085150 or Smp_180530_3 | -
ADP-ribose ribophosphohydrolase | H2O + ADP-D-ribose ⇌ 2 H(+) + AMP + D-ribose 5-phosphate | intracellular | 3.6.1.-, 3.6.1.13, 3.6.1.21, 3.6.1.53 | Smp_138760 or MetaCyc_SMP_000050_MONOMER | -
AMP phosphoribohydrolase | adenine + D-ribose 5-phosphate ⇌ AMP + H2O | intracellular | 3.2.2.4 | - | -
ATP phosphohydrolase | H2O + ATP ⇌ H(+) + ADP + phosphate | intracellular | 3.6.3.6 | Smp_042020_1 | -
ATP:ADP phosphatransferase | ATP + ADP ⇌ ATP + ADP | intracellular | 2.4.2.12, 2.7.4.6, 3.6.4.10 | Smp_081790 or Smp_092750 or Smp_146210 or Smp_153530 or Smp_065610_1 or Smp_065610_2 | -
ADP phosphohydrolase | H2O + ADP ⇌ H(+) + AMP + phosphate | intracellular | 3.1.3.1, 3.1.3.10, 3.1.3.2, 3.1.3.26, 3.1.3.31, 3.1.3.49, 3.1.3.8, 3.1.4.1, 3.1.4.16, 3.1.4.37, 3.6.1.1, 3.6.1.15, 3.6.1.18, 3.6.1.22, 3.6.1.42, 3.6.1.5, 3.6.1.53, 3.6.1.6, 3.6.1.9, 3.6.3.32, 3.6.4.2, 3.6.4.9 | Smp_042020_1 | -
ATP:AMP phosphotransferase | AMP + ATP ⇌ 2 ADP | intracellular | 2.7.4.3 | Smp_061940_3 or Smp_071390 or Smp_153160 or Smp_163660 or MetaCyc_SMP_152810_MONOMER or MetaCyc_SMP_071390_MONOMER | -
ATP:adenosine 5'-phosphotransferase | H(+) + AMP + ADP ⇌ adenosine + ATP | intracellular | 2.7.1.20, 2.7.1.74 | Smp_008360 or Smp_008400 or Smp_097180 or Smp_147840 or MetaCyc_SMP_008360_MONOMER or MetaCyc_SMP_008400_MONOMER | -
Adenosine 5'-monophosphate phosphohydrolase | adenosine + phosphate ⇌ AMP + H2O | intracellular | 3.1.3.1, 3.1.3.2, 3.1.3.31, 3.1.3.5, 3.1.3.6, 3.6.1.11, 3.6.1.5, 3.6.1.9 | Smp_097180 or Smp_147840 or Smp_008360 or Smp_008400 or MetaCyc_SMP_008340_MONOMER | -
Adenosine:phosphate alpha-D-ribosyltransferase | adenosine + phosphate ⇌ adenine + alpha-D-ribose 1-phosphate(2-) | intracellular | 2.4.2.1, 2.4.2.28 | Smp_090520 or MetaCyc_SMP_090520_MONOMER or MetaCyc_SMP_179110_MONOMER | -
Adenosine ribohydrolase | H2O + adenosine ⇌ adenine + beta-D-ribose | intracellular | 3.2.2.1, 3.2.2.7, 3.2.2.8 | Smp_090520 | -
guanosine 3'-diphosphate 5'-triphosphate 5'-phosphohydrolase | 2 H(+) + guanosine 3',5'-bis(diphosphate) + phosphate ⇌ H(+) + guanosine 3'-diphosphate 5'-triphosphate + H2O | intracellular | 3.6.1.11, 3.6.1.40 | Smp_173050_1 | -
ATP:dIDP phosphotransferase | dIDP + ATP ⇌ dITP + ADP | intracellular | 2.7.4.6 | Smp_081790 or Smp_092750 or Smp_146210 or Smp_153530 | -
1-(5-Phosphoribosyl)-5-amino-4-carboxyimidazole:L-aspartate ligase (ADP-forming) | H(+) + (2S)-2-[5-amino-1-(5-O-phosphonato-beta-D-ribosyl)imidazole-4-carboxamido]succinate + ADP + phosphate ⇌ ATP + L-aspartate(1-) + 5-amino-1-(5-phosphonato-D-ribosyl)imidazole-4-carboxylate | intracellular | 6.3.2.6 | - | -
ATP:IDP phosphotransferase | H(+) + ATP + IDP ⇌ ITP(3-) + ADP | intracellular | 2.7.4.6 | Smp_081790 or Smp_092750 or Smp_146210 or Smp_153530 | -
ITP phosphohydrolase | H2O + ITP(3-) ⇌ H(+) + phosphate + IDP | intracellular | 3.1.3.2, 3.6.1.15, 3.6.1.28, 3.6.1.3, 3.6.1.5, 3.6.1.6, 3.6.1.9, 3.6.4.1, 3.6.4.13, 3.6.4.2, 3.6.4.8, 3.6.4.9, 3.6.5.3, 3.6.5.6 | Smp_042020_1 | -

Genes: Smp_065610_1, Smp_065610_2, Smp_081790, Smp_092750, Smp_146210, Smp_153530, MetaCyc_SMP_156360_MONOMER, MetaCyc_SMP_065610_2_MONOMER, MetaCyc_SMP_065610_1_MONOMER, Smp_022090, Smp_085150, Smp_180530_3, Smp_009030, Smp_055890, MetaCyc_SMP_009030_MONOMER, MetaCyc_SMP_055890_MONOMER, Smp_038030, MetaCyc_SMP_038030_MONOMER, Smp_044060, Smp_129270, Smp_134140, Smp_134500, Smp_135500, Smp_102340_1, Smp_102340_2, MetaCyc_SMP_086130_MONOMER, MetaCyc_SMP_169010_MONOMER, Smp_002890, Smp_004640, Smp_006850, Smp_008440, Smp_034100, Smp_040710, Smp_067090, Smp_072800, Smp_073570, Smp_074230, Smp_099170, Smp_126370, Smp_128840, Smp_129500, Smp_130680, Smp_132030, Smp_140690, Smp_142950, Smp_146110, Smp_153760_1, Smp_153760_2, Smp_156670, Smp_157740, Smp_165980, Smp_174370, Smp_067260, Smp_076660, Smp_079050_1, Smp_087010, Smp_124120, Smp_146170, Smp_154930, Smp_160190, Smp_178260, Smp_125680, Smp_161380, Smp_042020_1, MetaCyc_SMP_146210_MONOMER, MetaCyc_SMP_153530_MONOMER, MetaCyc_SMP_081790_MONOMER, MetaCyc_SMP_168270_MONOMER, MetaCyc_SMP_092750_MONOMER, Smp_061940_3, Smp_071390, Smp_153160, Smp_163660, MetaCyc_SMP_152810_MONOMER, MetaCyc_SMP_071390_MONOMER, Smp_055990, MetaCyc_SMP_055990_MONOMER, Smp_004120, MetaCyc_SMP_004120_MONOMER, Smp_097180, Smp_147840, Smp_008360, Smp_008400, MetaCyc_SMP_008340_MONOMER, MetaCyc_SMP_008360_MONOMER, MetaCyc_SMP_008400_MONOMER, Smp_054360, Smp_054410, MetaCyc_SMP_054360_MONOMER, MetaCyc_SMP_054410_MONOMER, MetaCyc_SMP_151260_MONOMER, Smp_035700, Smp_140430, MetaCyc_SMP_035700_MONOMER, Smp_090520, MetaCyc_SMP_090520_MONOMER, MetaCyc_SMP_179110_MONOMER, Smp_081450, Smp_166520, Smp_012930, MetaCyc_SMP_012930_MONOMER, Smp_063830, MetaCyc_SMP_063830_MONOMER, MetaCyc_SMP_166490_MONOMER, MetaCyc_SMP_166520_MONOMER, Smp_103560, Smp_168500, MetaCyc_SMP_148820_MONOMER, MetaCyc_SMP_049850_MONOMER, MetaCyc_SMP_049850_2_MONOMER, MetaCyc_SMP_168500_MONOMER, MetaCyc_SMP_177470_MONOMER, Smp_173050_1, Smp_125450, Smp_142620, Smp_149980, MetaCyc_SMP_169500_MONOMER, Smp_151190, Smp_163100, Smp_154270, Smp_008320, Smp_063120_1, Smp_138760, MetaCyc_SMP_000050_MONOMER, Smp_147650, MetaCyc_SMP_137940_MONOMER